Organism: Verminephrobacter eiseniae EF01-2. Proteins placed by automatic annotation (unreviewed entries).

Sub-pathway: 1,4-dihydroxy-2-naphthoate from chorismate
Step 6 of 7: 1,4-dihydroxy-2-naphthoyl-CoA synthase (EC 4.1.3.36). Genes: menB (Veis_4105, A1WQA3)
  2-succinylbenzoyl-CoA + H(+) = 1,4-dihydroxy-2-naphthoyl-CoA + H2O [RHEA:26562]

Pathway: 1,4-dihydroxy-2-naphthoate biosynthesis (quinol/quinone metabolism) in Verminephrobacter eiseniae EF01-2.
